# Vesicle trafficking > post-Golgi trafficking > clathrin coated vesicle (CCV) machinery > AP-1 trans-Golgi network cargo adaptor complex > medium subunit mu (AP1M)

Organism: Saccharum spontaneum
Source: MapMan bin assignment (PLAZA 5.0)

Genes assigned to this bin (2):
- Sspon.03G0008150-1A
- Sspon.03G0008150-2B

Identifier: 22.3.1.2.3
Parent bin: Vesicle trafficking > post-Golgi trafficking > clathrin coated vesicle (CCV) machinery > AP-1 trans-Golgi network cargo adaptor complex
